Lipopolysaccharide biosynthesis in Candidatus Koribacter versatilis Ellin345
Subsystem of KBase model GCF_000014005.1, a genome-scale metabolic model of Candidatus Koribacter versatilis Ellin345. It holds 18 reactions and 12 genes.
The model file names no subsystems; reactions are grouped by the subsystem or pathway that their identifiers have in BiGG, VMH, KEGG or MetaCyc, so a group may be only a fragment of its pathway.

1. phosphoenolpyruvate:D-arabinose-5-phosphate C-(1-carboxyvinyl)transferase (phosphate-hydrolysing, 2-carboxy-2-oxoethyl-forming), EC 2.5.1.55, 4.1.2.16
   H2O + Phosphoenolpyruvate + D-Arabinose5-phosphate → Phosphate + 3-Deoxy-D-manno-octulosonate8-phosphate  (cytosol)
   Genes: ACID345_RS18995

2. 3-Deoxy-D-manno-octulosonate-8-phosphate 8-phosphohydrolase, EC 3.1.3.45
   H2O + 3-Deoxy-D-manno-octulosonate8-phosphate → Phosphate + KDO  (cytosol)
   Genes: ACID345_RS19535 and ACID345_RS14655

3. CTP:3-deoxy-D-manno-octulosonate cytidylyltransferase, EC 2.7.7.38
   CTP + KDO → PPi + H+ + CMP-KDO  (cytosol)
   Genes: ACID345_RS02925

4. CMP-3-deoxy-D-manno-oct-2-ulosonate:lipid IVA 3-deoxy-D-manno-oct-2-ulosonate transferase, EC 2.4.99.12
   CMP-KDO + Lipid IV(A) → CMP + H+ + KDO-lipid IV(A)  (cytosol)

5. CMP-3-deoxy-D-manno-oct-2-ulosonate:(KDO)-lipid IVA 3-deoxy-D-manno-oct-2-ulosonate transferase, EC 2.4.99.13
   CMP-KDO + KDO-lipid IV(A) → CMP + H+ + kdo2-lipid iva  (cytosol)

6. Endotoxin Synthesis (lauroyl transferase), EC 2.3.1.-, 2.3.1.241
   kdo2-lipid iva + Dodecanoyl-ACP → Lauroyl-KDO2-lipid IV(A) + ACP  (cytosol)
   Genes: ACID345_RS12095

7. Endotoxin Synthesis (myristoyl transferase), EC 2.3.1.-
   Lauroyl-KDO2-lipid IV(A) + Myristoyl-ACP → kdo2-lipid a + ACP  (cytosol)

8. (R)-3-Hydroxytetradecanoly-[acyl-carrier-protein]:UDP-N-acetyl-glucosamine 3-O-(3-hydroxytetradecanoyl)transferase, EC 2.3.1.129
   UDP-N-acetylglucosamine + H+ + HMA → UDP-3-O-(beta-hydroxymyristoyl)-N-acetylglucosamine + ACP  (cytosol)
   Genes: ACID345_RS01200

9. UDP-3-O-[(3R)-3-hydroxymyristoyl]-N-acetylglucosamine amidohydrolase, EC 3.5.1.108
   H2O + UDP-3-O-(beta-hydroxymyristoyl)-N-acetylglucosamine ⇌ Acetate + UDP-3-O-(beta-hydroxymyristoyl)-D-glucosamine  (cytosol)
   Genes: ACID345_RS00435

10. (3R)-3-hydroxymyristoyl-[acyl-carrier protein]:UDP-3-O-[(3R)-3-hydroxymyristoyl]-alpha-D-glucosamine N-acetyltransferase, EC 2.3.1.191
   UDP-3-O-(beta-hydroxymyristoyl)-D-glucosamine + HMA → UDP-2,3-bis(3-hydroxytetradecanoyl)glucosamine + ACP  (cytosol)
   Genes: ACID345_RS12090 and ACID345_RS09940

11. UDP-2,3-bis(3-hydroxytetradecanoyl)glucosamine:2,3-bis-(3-hydroxytetradecanoyl)-alpha-D-glucosaminyl-1-phosphate 2,3-bis(3-hydroxytetradecanoyl)-glucosaminyltransferase, EC 2.4.1.182
   UDP-2,3-bis(3-hydroxytetradecanoyl)glucosamine + Lipid X ⇌ UDP + Lipid A disaccharide  (cytosol)
   Genes: ACID345_RS13070

12. ATP:2,3,2',3'-tetrakis(3-hydroxytetradecanoyl)-D-glucosaminyl-beta-D-1,6-glucosaminyl-alpha-phosphate 4-O'-phosphotransferase, EC 2.7.1.130
   ATP + Lipid A disaccharide ⇌ ADP + H+ + Lipid IV(A)  (cytosol)
   Genes: ACID345_RS24570

13. UDP-2,3-bis[(3R)-3-hydroxymyristoyl]-alpha-D-glucosamine 2,3-bis[(3R)-3-hydroxymyristoyl]-beta-D-glucosaminyl 1-phosphate phosphohydrolase, EC 3.6.1.54
   H2O + UDP-2,3-bis(3-hydroxytetradecanoyl)glucosamine → 2 H+ + UMP + Lipid X  (cytosol)

14. D-glycero-beta-D-manno-heptose-7-phosphate aldose-ketose-isomerase, EC 5.3.1.28
   Sedoheptulose7-phosphate → D-Glycero-D-manno-heptose7-phosphate  (cytosol)

15. ATP:D-glycero-beta-D-manno-heptose 7-phosphate 1-phosphotransferase, EC 2.7.1.167
   ATP + D-Glycero-D-manno-heptose7-phosphate → ADP + H+ + D-Glycero-D-manno-heptose1-7-bisphosphate  (cytosol)

16. D-glycero-beta-D-manno-heptose 1,7-bisphosphate 7-phosphohydrolase, EC 3.1.3.82
   H2O + D-Glycero-D-manno-heptose1-7-bisphosphate → Phosphate + D-Glycero-D-manno-heptose1-phosphate  (cytosol)
   Genes: ACID345_RS19735

17. ATP:D-glycero-beta-D-manno-heptose 1-phosphate adenylyltransferase, EC 2.7.7.70
   ATP + D-Glycero-D-manno-heptose1-phosphate → PPi + ADP-D-glycero-D-manno-heptose  (cytosol)

18. ADP-D-glycero-D-manno-heptose 6-epimerase, EC 5.1.3.20
   ADP-D-glycero-D-manno-heptose → ADP-L-glycero-D-manno-heptose  (cytosol)